Pathway: Tryptophan metabolism - Vigna umbellata (ricebean)
KEGG pathway vum00380
Organism: Vigna umbellata (ricebean) (Eukaryotes > Plants > Eudicots > Pea family)
Projected from a reference pathway through KEGG orthologs, so not all of it need apply to this organism.
Class: Metabolism > Amino acid metabolism

[Melatonin biosynthesis, plants, tryptophan => serotonin => melatonin (module M00936, partly present)]
(1) L-Tryptophan => Tryptamine. L-Tryptophan <=> Tryptamine + CO2 (R00685, EC 4.1.1.105, 4.1.1.28). Catalysed by aromatic-L-amino-acid/L-tryptophan decarboxylase: 124836132, 124841189.
(2) Tryptamine => Serotonin. Reaction R12659. No gene is listed for this step.
(3) Serotonin => N-Acetylserotonin. Acetyl-CoA + Serotonin <=> CoA + N-Acetylserotonin (R02911, EC 2.3.1.87). Catalysed by aralkylamine N-acetyltransferase: NSI (124833506), 124849128, 124849129.
(4) N-Acetylserotonin => Melatonin. S-Adenosyl-L-methionine + N-Acetylserotonin <=> S-Adenosyl-L-homocysteine + Melatonin (R03130, EC 2.1.1.4). Catalysed by caffeic acid 3-O-methyltransferase / acetylserotonin O-methyltransferase / flavone 3'-O-methyltransferase: LOC124822830 (124822830), OMT1 (124834297), LOC124843151 (124843151), LOC124844039 (124844039); acetylserotonin O-methyltransferase, plant: LOC124823806 (124823806), LOC124833179 (124833179), LOC124838593 (124838593).

[Further reactions]
5-Hydroxy-L-tryptophan => Serotonin. 5-Hydroxy-L-tryptophan <=> Serotonin + CO2 (R02701, EC 4.1.1.28). Catalysed by aromatic-L-amino-acid/L-tryptophan decarboxylase: 124836132, 124841189.
3-Hydroxyanthranilate => Cinnavalininate. 2 3-Hydroxyanthranilate + 4 Oxygen <=> Cinnavalininate + 2 Superoxide + 2 Hydrogen peroxide + 2 H+ (R02670, EC 1.11.1.6). Catalysed by catalase: 124845211, 124845483.
Indole-3-acetate => 2-Oxoindole-3-acetate. Indole-3-acetate + 2-Oxoglutarate + Oxygen <=> 2-Oxoindole-3-acetate + Succinate + CO2 (R12501, EC 1.14.11.-). Catalysed by 2-oxoglutarate-dependent dioxygenase: 124831284, 124831285, 124831287.
Indole-3-acetaldehyde => Indole-3-acetate. Indole-3-acetaldehyde + NAD+ + H2O <=> Indole-3-acetate + NADH + H+ (R02678, EC 1.2.1.3). Catalysed by aldehyde dehydrogenase (NAD+): ALDH3F1 (124819873), 124823127, 124825196, 124829944, 124832332, 124833004, 124834421, 124838651, 124839476, 124848699; aldehyde dehydrogenase family 7 member A1: 124819683.
Indolepyruvate => Indole-3-acetate. Indolepyruvate + NADPH + H+ + Oxygen <=> Indole-3-acetate + NADP+ + H2O + CO2 (R10181, EC 1.14.13.168). Catalysed by indole-3-pyruvate monooxygenase: 124824843, 124827904, 124828092, 124828100, 124830413, 124834635, 124834636, 124838384, 124839246, 124839517, 124841532, 124841533, 124842355, 124846420.
Indolepyruvate => L-Tryptophan. L-Methionine + Indolepyruvate <=> 4-Methylthio-2-oxobutanoic acid + L-Tryptophan (R12055, EC 2.6.1.-). Catalysed by aromatic aminotransferase: 124828574.
(Indol-3-yl)acetamide => Indole-3-acetate. (Indol-3-yl)acetamide + H2O <=> Indole-3-acetate + Ammonia (R03096, EC 3.5.1.4). Catalysed by amidase: 124828809, 124844948.
Indolylmethylthiohydroximate => Indolylmethyl-desulfoglucosinolate. Indolylmethylthiohydroximate + UDP-glucose <=> Indolylmethyl-desulfoglucosinolate + UDP (R08164, EC 2.4.1.195). Catalysed by N-hydroxythioamide S-beta-glucosyltransferase: 124843713.
L-Tryptophan => Indolepyruvate. L-Tryptophan + Pyruvate <=> Indolepyruvate + L-Alanine (R10180, EC 2.6.1.99). Catalysed by L-tryptophan---pyruvate aminotransferase: 124826623, 124838431, 124840687, TAR2 (124842789).
2-Oxoadipate => Glutaryl-CoA. 2-Oxoadipate + CoA + NAD+ <=> Glutaryl-CoA + CO2 + NADH + H+ (R01933, EC 1.2.1.-). Catalysed by dihydrolipoyl dehydrogenase: 124835379, 124836797, LPD1 (124847262).
Crotonoyl-CoA => (S)-3-Hydroxybutanoyl-CoA. (S)-3-Hydroxybutanoyl-CoA <=> Crotonoyl-CoA + H2O (R03026, EC 4.2.1.17). Catalysed by enoyl-CoA hydratase: 124845876.
Acetoacetyl-CoA => Acetyl-CoA. 2 Acetyl-CoA <=> CoA + Acetoacetyl-CoA (R00238, EC 2.3.1.9). Catalysed by acetyl-CoA C-acetyltransferase: 124820990.
5-Hydroxykynurenine => 5-Hydroxykynurenamine. 5-Hydroxykynurenamine + CO2 <=> 5-Hydroxykynurenine (R04909, EC 4.1.1.28). Catalysed by aromatic-L-amino-acid/L-tryptophan decarboxylase: 124836132, 124841189.
5-Hydroxyindoleacetaldehyde => 5-Hydroxyindoleacetate. 5-Hydroxyindoleacetaldehyde + NAD+ + H2O <=> 5-Hydroxyindoleacetate + H+ + NADH (R04903, EC 1.2.1.3). Catalysed by aldehyde dehydrogenase (NAD+): ALDH3F1, 124823127, 124825196, 124829944, 124832332, 124833004, 124834421, 124838651, 124839476, 124848699; aldehyde dehydrogenase family 7 member A1: 124819683.

[Compounds on the reference map, across all species]
Acetyl-CoA; L-Tryptophan; Anthranilate; 2-Oxoadipate; L-Kynurenine; Indolepyruvate; Acetoacetyl-CoA; Tryptamine; Indole; Glutaryl-CoA; 3-Hydroxyanthranilate; Indole-3-acetaldehyde; 5-Hydroxy-L-tryptophan; Serotonin; Crotonoyl-CoA; Indole-3-acetate; Indole-3-ethanol; N-Acetylserotonin; 7,8-Dihydroxykynurenate; (S)-3-Hydroxybutanoyl-CoA; 7,8-Dihydro-7,8-dihydroxykynurenate; 4-(2-Aminophenyl)-2,4-dioxobutanoate; Melatonin; 4-Hydroxy-2-quinolinecarboxylic acid; 2-Aminophenol; 2-Aminophenoxazin-3-one; N-Acetylisatin; 2-Aminomuconate; N-Acetylindoxyl; Xanthurenic acid; (Indol-3-yl)acetamide; L-Formylkynurenine; 2,3-Dihydroxyindole; Indole-3-acetaldehyde oxime; 3-Indoleacetonitrile; 3-Hydroxy-L-kynurenine; (Indol-3-yl)glycolaldehyde; gamma-Oxalocrotonate; 2-Formylaminobenzaldehyde; Quinolinate; 2-Aminomuconate semialdehyde; 2-Amino-3-carboxymuconate semialdehyde; 5-Hydroxyindoleacetaldehyde; 5-Hydroxyindoleacetate; 3-Hydroxykynurenamine; 4,8-Dihydroxyquinoline; 5-Hydroxykynurenamine; 4,6-Dihydroxyquinoline; Cinnavalininate; 5-(3'-Carboxy-3'-oxopropenyl)-4,6-dihydroxypicolinate; Formyl-N-acetyl-5-methoxykynurenamine; 6-Hydroxymelatonin; 3-Methylindolepyruvate; 4-(2-Amino-3-hydroxyphenyl)-2,4-dioxobutanoate; 5-Hydroxyindolepyruvate; Formyl-5-hydroxykynurenamine; 5-Hydroxy-N-formylkynurenine; 5-Hydroxykynurenine; 4-(2-Amino-5-hydroxyphenyl)-2,4-dioxobutanoate; Formylanthranilate; 5-(2'-Formylethyl)-4,6-dihydroxypicolinate; 5-(2'-Carboxyethyl)-4,6-dihydroxypicolinate; 5-(3'-Carboxy-3'-oxopropyl)-4,6-dihydroxypicolinate; Indoxyl; 5-Methoxytryptamine; 5-Methoxyindoleacetate; 6-Hydroxykynurenate; 8-Methoxykynurenate; 3-Methoxyanthranilate; 5-Hydroxyindoleacetylglycine; 3-Methyldioxyindole; 2-Formaminobenzoylacetate; Glucobrassicin; N-Methylserotonin; N-Methyltryptamine; Skatole; Picolinic acid; Indolylmethylthiohydroximate; Indolylmethyl-desulfoglucosinolate; S-(Indolylmethylthiohydroximoyl)-L-cysteine; N-Hydroxyl-tryptamine; (R)-(Indol-3-yl)lactate; 2-Oxoindole-3-acetate; Didemethylasterriquinone D

[Related pathways]
Glycolysis / Gluconeogenesis; Phenylalanine, tyrosine and tryptophan biosynthesis; Nicotinate and nicotinamide metabolism
